D-ribose degradation in Sinorhizobium medicae WSM419

Class: Carbohydrate metabolism. Proteins placed by automatic annotation (unreviewed entries).

Sub-pathway: D-ribose 5-phosphate from beta-D-ribopyranose
Step 2 of 2: ribokinase (EC 2.7.1.15). Genes: rbsK (Smed_0052, A6U5I2)
  D-ribose + ATP = D-ribose 5-phosphate + ADP + H(+) [RHEA:13697]
